Bacterial secretion system - Subtercola sp. PAMC28395
KEGG pathway subt03070
Organism: Subtercola sp. PAMC28395 (Prokaryotes > Bacteria > Actinomycetota > Subtercola)
Projected from a reference pathway through KEGG orthologs, so not all of it need apply to this organism.
Class: Environmental Information Processing > Membrane transport

Gram-negative bacteria secrete a wide range of proteins whose functions include biogenesis of organelles, such as pilli and flagella, nutrient acquisition, virulence, and efflux of drugs and other toxins. Six distinct secretion systems have been shown to mediate protein export through the inner and outer membranes of Gram-negative bacteria. These pathways are highly conserved throughout the Gram-negative bacterial species. In Gram-positive bacteria, secreted proteins are commonly translocated across the single membrane by the Sec pathway or the two-arginine (Tat) pathway.

## Genes
secD (KPL76_11585): protein translocase subunit SecD [K03072]
secF (KPL76_11580): protein translocase subunit SecF [K03074]
secE (KPL76_02420): preprotein translocase subunit SecE [K03073]
secG (KPL76_11150): preprotein translocase subunit SecG [K03075]
secY (KPL76_00910): preprotein translocase subunit SecY [K03076]
yajC (KPL76_11590): preprotein translocase subunit YajC [K03210]
yidC (KPL76_04585): membrane protein insertase YidC [K03217]
secA (KPL76_06885): preprotein translocase subunit SecA [K03070; EC 7.4.2.8]
ftsY (KPL76_08475): signal recognition particle-docking protein FtsY [K03110]
ffh (KPL76_08480): signal recognition particle protein [K03106; EC 3.6.5.4]
KPL76_04965: twin-arginine translocase TatA/TatE family subunit [K03116]
tatA (KPL76_10895): Sec-independent protein translocase subunit TatA [K03116]
tatC (KPL76_10890): twin-arginine translocase subunit TatC [K03118]
KPL76_12945: type VI secretion system tube protein Hcp [K11903]
